Heme synthesis in Coprobacillus sp 8 2 54BFAA
Subsystem of AGORA2 Coprobacillus sp 8 2 54BFAA, a genome-scale metabolic model of Coprobacillus sp 8 2 54BFAA, version 2.01. It holds 5 reactions and 5 genes.

1. Coproporphyrinogen Oxidase (O2 Required) (CPPPGO), EC 1.3.3.3
   Coproporphyrinogen III + 2 H+ + O2 => 2 CO2 + 2 H2O + Protoporphyrinogen IX  (cytosol)
   Genes: HMPREF0978_RS04635
   Rhea 18260; KEGG R03220; MetaNetX MNXR96880

2. glutamate-1-semialdehyde aminotransferase (G1SAT), EC 5.4.3.8
   L-Glutamate 1-semialdehyde <=> 5-Amino-4-oxopentanoate  (cytosol)
   Genes: HMPREF0978_RS12235
   MetaNetX MNXR2422

3. Porphobilinogen Synthase (PPBNGS), EC 4.2.1.24
   2 5-Amino-4-oxopentanoate => 2 H2O + H+ + Porphobilinogen  (cytosol)
   Genes: HMPREF0978_RS12240
   Rhea 24067; KEGG R00036; MetaNetX MNXR103095

4. Hydroxymethylbilane Synthase (HMBS), EC 2.5.1.61, 4.3.1.8
   H2O + 4 Porphobilinogen => Hydroxymethylbilane + 4 Ammonium  (cytosol)
   Genes: HMPREF0978_RS12250
   Rhea 13188; KEGG R00084; MetaNetX MNXR100658

5. Uroporphyrinogen-Iii Synthase (UPP3S), EC 4.2.1.75
   Hydroxymethylbilane => H2O + Uroporphyrinogen III  (cytosol)
   Genes: HMPREF0978_RS12245
   KEGG R03165; MetaNetX MNXR105139

Genes: HMPREF0978_RS04635, HMPREF0978_RS12235, HMPREF0978_RS12250, HMPREF0978_RS12240, HMPREF0978_RS12245